Pathway: Methane metabolism - Sporosarcina trichiuri
KEGG pathway strb00680
Organism: Sporosarcina trichiuri (Prokaryotes > Bacteria > Bacilli > Sporosarcina)
Genes are placed on KEGG's reference pathway by orthology. The organism may not use every step.
Only part of this genome's gene assignments is listed here.
Class: Metabolism > Energy metabolism

Methane is metabolized principally by methanotrophs and methanogens in the global carbon cycle. Methanotrophs consume methane as the only source of carbon, while methanogens produce methane as a metabolic byproduct. Methylotrophs, which are microorganisms that can obtain energy for growth by oxidizing one-carbon compounds, such as methanol and methane, are situated between methanotrophs and methanogens. Methanogens can obtain energy for growth by converting a limited number of substrates to methane under anaerobic conditions. Three types of methanogenic pathways are known: CO2 to methane, methanol to methane, and acetate to methane. Methanogens use 2-mercaptoethanesulfonate (CoM; coenzyme M) as the terminal methyl carrier in methanogenesis and have four enzymes for CoM biosynthesis. Coenzyme B-Coenzyme M heterodisulfide reductase (Hdr), requiring for the final reaction steps of methanogenic pathway, is divided into two types: cytoplasmic HdrABC in most methanogens and membrane-bound HdrED in Methanosarcina species. In methanotrophs and methyltrophs methane is oxidized to form formaldehyde, which is at the diverging point for further oxidation to CO2 for energy source and assimilation for biosynthesis. There are three pathways that convert formaldehyde to C2 or C3 compounds: serine pathway, ribulose monophosphate pathway, and xylulose monophosphate pathway. The first two pathways are found in prokaryotes and the third is found in yeast. As a special case of methylotrophs, various amines can be used as carbon sources in trimethylamine metabolism.

## Reactions
- Glycine => L-Serine. 5,10-Methylenetetrahydrofolate + Glycine + H2O <=> Tetrahydrofolate + L-Serine (R00945, EC 2.1.2.1). Catalysed by glycine hydroxymethyltransferase: glyA (QWT68_10505).
- 2-Phospho-D-glycerate <=> Phosphoenolpyruvate. 2-Phospho-D-glycerate <=> Phosphoenolpyruvate + H2O (R00658, EC 4.2.1.11). Catalysed by enolase 1/2/3: eno (QWT68_01675).
- Oxaloacetate => (S)-Malate. (S)-Malate + NAD+ <=> Oxaloacetate + NADH + H+ (R00342, EC 1.1.1.37). Catalysed by malate dehydrogenase: mdh (QWT68_03095).
- Acetate <=> Acetyl-CoA. ATP + Acetate + CoA <=> AMP + Diphosphate + Acetyl-CoA (R00235, EC 6.2.1.1). Catalysed by acetyl-CoA synthetase: QWT68_02980.
- (2R)-3-Sulfolactate => 3-Sulfopyruvate. (2R)-3-Sulfolactate + NAD+ <=> 3-Sulfopyruvate + NADH + H+ (R07136, EC 1.1.1.37). Catalysed by malate dehydrogenase: mdh.
- Glycerone phosphate <=> D-Fructose 1,6-bisphosphate. D-Fructose 1,6-bisphosphate <=> Glycerone phosphate + D-Glyceraldehyde 3-phosphate (R01068, EC 4.1.2.13). Catalysed by fructose-bisphosphate aldolase, class I: QWT68_14385.
- D-Fructose 1,6-bisphosphate => D-Fructose 6-phosphate. D-Fructose 1,6-bisphosphate + H2O <=> D-Fructose 6-phosphate + Orthophosphate (R00762, EC 3.1.3.11). Catalysed by fructose-1,6-bisphosphatase II: glpX (QWT68_10575).
- D-Fructose 6-phosphate => D-Fructose 1,6-bisphosphate. ATP + D-Fructose 6-phosphate <=> ADP + D-Fructose 1,6-bisphosphate (R00756, EC 2.7.1.11). Catalysed by 6-phosphofructokinase 1: pfkA (QWT68_03065).
- L-Serine => 5,10-Methylenetetrahydromethanopterin. L-Serine + 5,6,7,8-Tetrahydromethanopterin <=> 5,10-Methylenetetrahydromethanopterin + Glycine + H2O (R09099, EC 2.1.2.1). Catalysed by glycine hydroxymethyltransferase: glyA.
- 2-Phospho-D-glycerate <=> 3-Phospho-D-glycerate (R01518, EC 5.4.2.11, 5.4.2.12). Catalysed by 2,3-bisphosphoglycerate-dependent phosphoglycerate mutase: QWT68_13015; 2,3-bisphosphoglycerate-independent phosphoglycerate mutase: gpmI (QWT68_01670).
- S-(Hydroxymethyl)glutathione => S-Formylglutathione. S-(Hydroxymethyl)glutathione + NAD+ <=> S-Formylglutathione + NADH + H+ (R06983, EC 1.1.1.284). Catalysed by S-(hydroxymethyl)glutathione dehydrogenase / alcohol dehydrogenase: QWT68_00605.
